Selenocysteinyl-tRNA(Sec) biosynthesis in Streptomyces qaidamensis

Class: Aminoacyl-tRNA biosynthesis. Proteins placed by automatic annotation (unreviewed entries).

Sub-pathway: L-seryl-tRNA(Sec) from L-serine and tRNA(Sec)
Step 1 of 1: serine--tRNA ligase (EC 6.1.1.11). Genes: serS (A4E84_19715, A0A143C275)
  tRNA(Sec) + L-serine + ATP = L-seryl-tRNA(Sec) + AMP + diphosphate + H(+) [RHEA:42580]
  tRNA(Ser) + L-serine + ATP = L-seryl-tRNA(Ser) + AMP + diphosphate + H(+) [RHEA:12292]
